L-proline biosynthesis in Hymenobacter sediminicola

Class: Amino-acid biosynthesis. Proteins placed by automatic annotation (unreviewed entries).

Other members. Genes: rocD (H4317_01495, A0A7G7W838)
